Organism: Aliivibrio fischeri ES114. Proteins placed by automatic annotation (unreviewed entries).

Sub-pathway: L-valine from pyruvate
Step 1 of 4: acetolactate synthase (EC 2.2.1.6). Genes: ilvB (VF_2556, Q5E1P5), ilvI (VF_2263, Q5E2I8), ilvH (VF_2262, Q5E2I9)
  2 pyruvate + H(+) = (2S)-2-acetolactate + CO2 [RHEA:25249]
Step 4 of 4: branched-chain-amino-acid transaminase (EC 2.6.1.42). Genes: ilvE (VF_2558, Q5E1P3)
  L-leucine + 2-oxoglutarate = 4-methyl-2-oxopentanoate + L-glutamate [RHEA:18321]
  L-valine + 2-oxoglutarate = 3-methyl-2-oxobutanoate + L-glutamate [RHEA:24813]
  L-isoleucine + 2-oxoglutarate = (S)-3-methyl-2-oxopentanoate + L-glutamate [RHEA:24801]

Pathway: L-valine biosynthesis (amino-acid biosynthesis) in Aliivibrio fischeri ES114.
